Pathway: Inositol phosphate metabolism - Tolypothrix sp. PCC 7910
KEGG pathway toq00562
Organism: Tolypothrix sp. PCC 7910 (Prokaryotes > Bacteria > Cyanobacteriota > Tolypothrix)
Genes are placed on KEGG's reference pathway by orthology. The organism may not use every step.
Class: Metabolism > Carbohydrate metabolism

## Reactions
1D-myo-Inositol 3-phosphate => myo-Inositol. 1D-myo-Inositol 3-phosphate + H2O <=> myo-Inositol + Orthophosphate (R01187, EC 3.1.3.25). Catalysed by myo-inositol-1(or 4)-monophosphatase: HCG51_09945, HCG51_16175.
Inositol 1-phosphate => myo-Inositol. Inositol 1-phosphate + H2O <=> myo-Inositol + Orthophosphate (R01185, EC 3.1.3.25). Catalysed by myo-inositol-1(or 4)-monophosphatase: HCG51_09945, HCG51_16175.
3-Oxopropanoate => Acetyl-CoA. 3-Oxopropanoate + CoA + NAD+ <=> Acetyl-CoA + CO2 + NADH + H+ (R00705, EC 1.2.1.18, 1.2.1.27). Catalysed by malonate-semialdehyde dehydrogenase (acetylating) / methylmalonate-semialdehyde dehydrogenase: HCG51_07950.
3-Oxopropanoate => Acetyl-CoA. 3-Oxopropanoate + CoA + NADP+ <=> Acetyl-CoA + CO2 + NADPH + H+ (R00706, EC 1.2.1.18). Catalysed by malonate-semialdehyde dehydrogenase (acetylating) / methylmalonate-semialdehyde dehydrogenase: HCG51_07950.
Glycerone phosphate => D-Glyceraldehyde 3-phosphate. D-Glyceraldehyde 3-phosphate <=> Glycerone phosphate (R01015, EC 5.3.1.1). Catalysed by triosephosphate isomerase (TIM): HCG51_24135.
myo-Inositol => D-Glucuronate. myo-Inositol + Oxygen <=> D-Glucuronate + H2O (R01184, EC 1.13.99.1). Catalysed by inositol oxygenase: HCG51_32815.
myo-Inositol 4-phosphate => myo-Inositol. myo-Inositol 4-phosphate + H2O <=> myo-Inositol + Orthophosphate (R01186, EC 3.1.3.25). Catalysed by myo-inositol-1(or 4)-monophosphatase: HCG51_09945, HCG51_16175.
